Cationic antimicrobial peptide (CAMP) resistance - Sinorhizobium mexicanum
KEGG pathway emx01503
Organism: Sinorhizobium mexicanum (Prokaryotes > Bacteria > Alphaproteobacteria > Sinorhizobium)
Projected from a reference pathway through KEGG orthologs, so not all of it need apply to this organism.
Class: Human Diseases > Drug resistance: antimicrobial

[Interactions and regulation (reference wiring, genes placed by orthology)]
FKV68_33290 [prtC]/FKV68_03985 [prtC]/FKV68_05040 [prtC] inhibits LL-37.
FKV68_01205 [acrA] group (FKV68_01205 [acrA], FKV68_01315 [acrA], FKV68_13355 [acrA], FKV68_13445 [acrA]) binds FKV68_01200 [acrB]/FKV68_13360 [acrB]/FKV68_01310 [acrB].
The complex of FKV68_01205 [acrA] group + FKV68_01200 [acrB]/FKV68_13360 [acrB]/FKV68_01310 [acrB] binds FKV68_08115 [tolC].
lpxA activates KDO2-lipid A.

[Genes]
FKV68_28390: phosphoethanolamine transferase [K03760; EC 2.7.8.43]
FKV68_33290: protease [K01406; EC 3.4.24.40]
FKV68_03985: calcium-binding protein [K01406; EC 3.4.24.40]
FKV68_05040: calcium-binding protein [K01406; EC 3.4.24.40]
FKV68_07140: N-acetylmuramoyl-L-alanine amidase [K01448; EC 3.5.1.28]
FKV68_05595: Do family serine endopeptidase [K04771; EC 3.4.21.107]
FKV68_13955: Do family serine endopeptidase [K04771; EC 3.4.21.107]
FKV68_01205: efflux RND transporter periplasmic adaptor subunit [K03585]
FKV68_01315: efflux RND transporter periplasmic adaptor subunit [K03585]
FKV68_13355: efflux RND transporter periplasmic adaptor subunit [K03585]
FKV68_13445: efflux RND transporter periplasmic adaptor subunit [K03585]
FKV68_01200: multidrug efflux RND transporter permease subunit [K18138]
FKV68_13360: efflux RND transporter permease subunit [K18138]
FKV68_01310: efflux RND transporter permease subunit [K18138]
FKV68_08115: TolC family outer membrane protein [K12340]
lpxA (FKV68_08075): acyl-ACP--UDP-N-acetylglucosamine O-acyltransferase [K00677; EC 2.3.1.129]
mprF (FKV68_06350): bifunctional lysylphosphatidylglycerol flippase/synthetase MprF [K14205; EC 2.3.2.3]
